Organism: Lottiidibacillus patelloidae. Proteins placed by automatic annotation (unreviewed entries).

Member: molybdopterin molybdotransferase (EC 2.10.1.1). Genes: CIB95_10330 (A0A263BSB6)
  adenylyl-molybdopterin + molybdate = Mo-molybdopterin + AMP + H(+) [RHEA:35047]
Member: GTP 3',8-cyclase (EC 4.1.99.22). Genes: moaA (CIB95_10300, A0A263BT99)
  GTP + AH2 + S-adenosyl-L-methionine = (8S)-3',8-cyclo-7,8-dihydroguanosine 5'-triphosphate + 5'-deoxyadenosine + L-methionine + A + H(+) [RHEA:49576]
Member: cyclic pyranopterin monophosphate synthase (EC 4.6.1.17). Genes: moaC (CIB95_10360, A0A263BSE6)
  (8S)-3',8-cyclo-7,8-dihydroguanosine 5'-triphosphate = cyclic pyranopterin phosphate + diphosphate [RHEA:49580]
Other members. Genes: moaD (CIB95_10340, A0A263BSE4), CIB95_10345 (A0A263BTW0)

Pathway: molybdopterin biosynthesis (cofactor biosynthesis) in Lottiidibacillus patelloidae.
